Phospholipid metabolism in Alkalibacterium olivapovliticus

Class: Lipid metabolism. Proteins placed by automatic annotation (unreviewed entries).

Member: acyl phosphate:glycerol-3-phosphate acyltransferase (EC 2.3.1.275). Genes: plsY (CLV38_101118, A0A2T0WBY2)
  an acyl phosphate + sn-glycerol 3-phosphate = a 1-acyl-sn-glycero-3-phosphate + phosphate [RHEA:34075]
Member: phosphate acyltransferase (EC 2.3.1.274). Genes: plsX (CLV38_1027, A0A2T0WB20)
  a fatty acyl-[ACP] + phosphate = an acyl phosphate + holo-[ACP] [RHEA:42292]
